A KEGG organism pathway
Organism: Apis florea (little honeybee) (Eukaryotes > Animals > Insects > Hymenoptera)
Derived from the reference map by orthology, which does not show that the pathway is active here.

[Reaction sequence 1 (genes listed for only part of it)]
Step 1: UDP-glucose <=> UDP-glucuronate. UDP-glucose + H2O + 2 NAD+ <=> UDP-glucuronate + 2 NADH + 2 H+ (R00286, EC 1.1.1.22). Catalysed by UDPglucose 6-dehydrogenase: sgl (100867041).
Step 2: UDP-glucuronate <=> beta-D-Glucuronoside. UDP-glucuronate + ROH <=> UDP + beta-D-Glucuronoside (R01383, EC 2.4.1.17). Catalysed by glucuronosyltransferase: 100865194, 100866154, 100867731, 100870046, 100870565, 100870733, 100870857, 100871149.
Step 3: beta-D-Glucuronoside => D-Glucuronate. H2O + beta-D-Glucuronoside <=> D-Glucuronate + Alcohol (R01478, EC 3.2.1.31). Catalysed by beta-glucuronidase: 100871110.
Step 4: D-Glucuronate <=> L-Gulonate. L-Gulonate + NADP+ <=> D-Glucuronate + NADPH + H+ (R01481, EC 1.1.1.2). Catalysed by alcohol dehydrogenase (NADP+): LOC100870516 (100870516), LOC100872254 (100872254).
Step 5: L-Gulonate <=> 3-Dehydro-L-gulonate. L-Gulonate + NAD+ <=> 3-Dehydro-L-gulonate + NADH + H+ (R02640, EC 1.1.1.45). Catalysed by L-gulonate 3-dehydrogenase: Had1 (100871991).
Step 6: 3-Dehydro-L-gulonate <=> L-Xylulose. Reaction R01905. No gene is listed for this step.
Step 7: L-Xylulose <=> Xylitol. Xylitol + NADP+ <=> L-Xylulose + NADPH + H+ (R01904, EC 1.1.1.10). Catalysed by L-xylulose reductase: 100864912.
Step 8: Xylitol <=> D-Xylulose. Xylitol + NAD+ <=> D-Xylulose + NADH + H+ (R01896, EC 1.1.1.14). Catalysed by L-iditol 2-dehydrogenase: 100871181.
Step 9: D-Xylulose <=> D-Xylulose 5-phosphate. ATP + D-Xylulose <=> ADP + D-Xylulose 5-phosphate (R01639, EC 2.7.1.17). Catalysed by xylulokinase: LOC100867694 (100867694).

[Further reactions]
* D-Glucose 1-phosphate => UDP-glucose. UTP + D-Glucose 1-phosphate <=> Diphosphate + UDP-glucose (R00289, EC 2.7.7.9). Catalysed by UTP--glucose-1-phosphate uridylyltransferase: UGP (100870024).
* Xylitol <=> D-Xylose. Xylitol + NADP+ <=> D-Xylose + NADPH + H+ (R01431, EC 1.1.1.21). Catalysed by aldehyde reductase: 100871037, 100871157.
* D-Xylose => D-Xylonolactone. D-Xylose + NADP+ <=> D-Xylonolactone + NADPH + H+ (R01430, EC 1.1.1.179). Catalysed by dihydrodiol dehydrogenase / D-xylose 1-dehydrogenase (NADP): 100865727.
* D-Ribulose 5-phosphate <=> D-Xylulose 5-phosphate (R01529, EC 5.1.3.1). Catalysed by ribulose-phosphate 3-epimerase: Rpe (100871842).
* D-Ribulose <=> D-Ribulose 5-phosphate. ATP + D-Ribulose <=> ADP + D-Ribulose 5-phosphate (R01526, EC 2.7.1.47). Catalysed by D-ribulokinase: 100865629.
* L-Arabitol <=> L-Arabinose. L-Arabitol + NAD+ <=> L-Arabinose + NADH + H+ (R01758, EC 1.1.1.21). Catalysed by aldehyde reductase: 100871037, 100871157.
* L-Arabitol <=> L-Arabinose. L-Arabitol + NADP+ <=> L-Arabinose + NADPH + H+ (R01759, EC 1.1.1.21). Catalysed by aldehyde reductase: 100871037, 100871157.

This pathway is Pentose and glucuronate interconversions - Apis florea (little honeybee).
KEGG pathway aflr00040
Class: Metabolism > Carbohydrate metabolism

[Modules complete in this genome]
* Glucuronate pathway (uronate pathway) (M00014)
